A KEGG organism pathway
Organism: Monopterus albus (swamp eel) (Eukaryotes > Animals > Fishes > other Teleostei)
Genes are placed on KEGG's reference pathway by orthology. The organism may not use every step.

Reaction sequence 1:
(1) 1-Phosphatidyl-D-myo-inositol => 1-Phosphatidyl-1D-myo-inositol 4-phosphate. ATP + 1-Phosphatidyl-D-myo-inositol <=> ADP + 1-Phosphatidyl-1D-myo-inositol 4-phosphate (R03361, EC 2.7.1.67). Catalysed by phosphatidylinositol 4-kinase A: pi4kaa (109952176), pi4kab (109956549); phosphatidylinositol 4-kinase type 2: pi4k2b (109958003), pi4k2a (109958007); phosphatidylinositol 4-kinase B: pi4kb (109970870), 109972527.
(2) 1-Phosphatidyl-1D-myo-inositol 4-phosphate => 1-Phosphatidyl-D-myo-inositol 4,5-bisphosphate. ATP + 1-Phosphatidyl-1D-myo-inositol 4-phosphate <=> ADP + 1-Phosphatidyl-D-myo-inositol 4,5-bisphosphate (R03469, EC 2.7.1.68). Catalysed by 1-phosphatidylinositol-4-phosphate 5-kinase: pip5k1bb (109956986), pip5k1ab (109964181), pip5k1ca (109966970), pip5k1ba (109968682), 109969377, 109973925; phosphatidylinositol-4-phosphate 5-kinase-like protein 1: pip5kl1 (109970851).
(3) 1-Phosphatidyl-D-myo-inositol 4,5-bisphosphate => D-myo-Inositol 1,4,5-trisphosphate. 1-Phosphatidyl-D-myo-inositol 4,5-bisphosphate + H2O <=> D-myo-Inositol 1,4,5-trisphosphate + 1,2-Diacyl-sn-glycerol (R03435, EC 3.1.4.11). Catalysed by phosphatidylinositol phospholipase C, gamma-1: 109961232, plcg1 (109964670); phosphatidylinositol phospholipase C, delta: plcd1a (109961502), 109962629, plcd3a (109963206), 109966681, plcd4b (109972634); phosphatidylinositol phospholipase C, beta: plcb1 (109961174), plcb4b (109962200), plcb1l (109962203), plcb3 (109965817), plcb2 (109968365); phosphatidylinositol phospholipase C, gamma-2: plcg2 (109967271); phosphatidylinositol phospholipase C, epsilon: plce1 (109962903); phosphatidylinositol phospholipase C, zeta: 109974502; phosphatidylinositol phospholipase C, eta: plch2b (109958970), plch2a (109972140), 109973081, plch1 (109973097).
(4) D-myo-Inositol 1,4,5-trisphosphate => 1D-myo-Inositol 1,3,4,5-tetrakisphosphate. ATP + D-myo-Inositol 1,4,5-trisphosphate <=> ADP + 1D-myo-Inositol 1,3,4,5-tetrakisphosphate (R03433, EC 2.7.1.127). Catalysed by 1D-myo-inositol-triphosphate 3-kinase: itpka (109955025), 109957847, itpkb (109962261), itpkcb (109974327).

Reaction sequence 2:
(1) 1D-myo-Inositol 1,3,4,5-tetrakisphosphate => 1D-myo-Inositol 1,3,4-trisphosphate. 1D-myo-Inositol 1,3,4,5-tetrakisphosphate + H2O <=> 1D-myo-Inositol 1,3,4-trisphosphate + Orthophosphate (R03430, EC 3.1.3.56). Catalysed by inositol polyphosphate 5-phosphatase INPP5A: inpp5l (109954934), inpp5a (109973245); inositol polyphosphate 5-phosphatase INPP5J/K: inpp5ka (109952319), inpp5kb (109959205), inpp5jb (109961505), inpp5ja (109963441).
(2) 1D-myo-Inositol 1,3,4-trisphosphate => D-myo-Inositol 3,4-bisphosphate. 1D-myo-Inositol 1,3,4-trisphosphate + H2O <=> D-myo-Inositol 3,4-bisphosphate + Orthophosphate (R03427, EC 3.1.3.57). Catalysed by inositol polyphosphate 1-phosphatase: inpp1 (109956047).
(3) D-myo-Inositol 3,4-bisphosphate => 1D-myo-Inositol 3-phosphate. D-myo-Inositol 3,4-bisphosphate + H2O <=> 1D-myo-Inositol 3-phosphate + Orthophosphate (R04372, EC 3.1.3.66). Catalysed by inositol polyphosphate-4-phosphatase: inpp4b (109955537), 109960502, inpp4aa (109965387).
(4) 1D-myo-Inositol 3-phosphate => myo-Inositol. 1D-myo-Inositol 3-phosphate + H2O <=> myo-Inositol + Orthophosphate (R01187, EC 3.1.3.25). Catalysed by myo-inositol-1(or 4)-monophosphatase: 109965883, 109970117.

Reaction sequence 3:
(1) 1D-myo-Inositol 1,3,4-trisphosphate => 1D-myo-Inositol 1,3,4,6-tetrakisphosphate. ATP + 1D-myo-Inositol 1,3,4-trisphosphate <=> ADP + 1D-myo-Inositol 1,3,4,6-tetrakisphosphate (R03429, EC 2.7.1.159). Catalysed by inositol-1,3,4-trisphosphate 5/6-kinase / inositol-tetrakisphosphate 1-kinase: itpk1b (109955064).
(2) 1D-myo-Inositol 1,3,4,6-tetrakisphosphate => 1D-myo-Inositol 1,3,4,5,6-pentakisphosphate. ATP + 1D-myo-Inositol 1,3,4,6-tetrakisphosphate <=> ADP + 1D-myo-Inositol 1,3,4,5,6-pentakisphosphate (R03478, EC 2.7.1.140). Catalysed by inositol-polyphosphate multikinase: ipmkb (109966674).
(3) 1D-myo-Inositol 1,3,4,5,6-pentakisphosphate => Phytic acid. Phytic acid + ADP <=> 1D-myo-Inositol 1,3,4,5,6-pentakisphosphate + ATP (R05202, EC 2.7.1.158). Catalysed by inositol-pentakisphosphate 2-kinase: ippk (109966393).

Further reactions:
1-Phosphatidyl-D-myo-inositol => Inositol 1-phosphate. 1-Phosphatidyl-D-myo-inositol + H2O <=> Inositol 1-phosphate + 1,2-Diacyl-sn-glycerol (R03332, EC 3.1.4.11, 4.6.1.13). Catalysed by phosphatidylinositol phospholipase C, gamma-1: 109961232, plcg1; 1-phosphatidylinositol phosphodiesterase: 109958561, 109974696; phosphatidylinositol phospholipase C, delta: plcd1a, 109962629, plcd3a, 109966681, plcd4b; phosphatidylinositol phospholipase C, beta: plcb1, plcb4b, plcb1l, plcb3, plcb2; phosphatidylinositol phospholipase C, gamma-2: plcg2; phosphatidylinositol phospholipase C, epsilon: plce1; phosphatidylinositol phospholipase C, zeta: 109974502; phosphatidylinositol phospholipase C, eta: plch2b, plch2a, 109973081, plch1.
Inositol 1-phosphate => myo-Inositol. Inositol 1-phosphate + H2O <=> myo-Inositol + Orthophosphate (R01185, EC 3.1.3.25). Catalysed by myo-inositol-1(or 4)-monophosphatase: 109965883, 109970117.
3-Oxopropanoate => Acetyl-CoA. 3-Oxopropanoate + CoA + NAD+ <=> Acetyl-CoA + CO2 + NADH + H+ (R00705, EC 1.2.1.18, 1.2.1.27). Catalysed by malonate-semialdehyde dehydrogenase (acetylating) / methylmalonate-semialdehyde dehydrogenase: aldh6a1 (109955159).
3-Oxopropanoate => Acetyl-CoA. 3-Oxopropanoate + CoA + NADP+ <=> Acetyl-CoA + CO2 + NADPH + H+ (R00706, EC 1.2.1.18). Catalysed by malonate-semialdehyde dehydrogenase (acetylating) / methylmalonate-semialdehyde dehydrogenase: aldh6a1.
Glycerone phosphate => D-Glyceraldehyde 3-phosphate. D-Glyceraldehyde 3-phosphate <=> Glycerone phosphate (R01015, EC 5.3.1.1). Catalysed by triosephosphate isomerase (TIM): tpi1b (109966244), 109968857.
myo-Inositol => D-Glucuronate. myo-Inositol + Oxygen <=> D-Glucuronate + H2O (R01184, EC 1.13.99.1). Catalysed by inositol oxygenase: miox (109967956).
myo-Inositol => 1-Phosphatidyl-D-myo-inositol. CDP-diacylglycerol + myo-Inositol <=> CMP + 1-Phosphatidyl-D-myo-inositol (R01802, EC 2.7.8.11). Catalysed by CDP-diacylglycerol--inositol 3-phosphatidyltransferase: cdipt (109967578).
1-Phosphatidyl-D-myo-inositol => 1-Phosphatidyl-1D-myo-inositol 3-phosphate. ATP + 1-Phosphatidyl-D-myo-inositol <=> ADP + 1-Phosphatidyl-1D-myo-inositol 3-phosphate (R03362, EC 2.7.1.137, 2.7.1.154). Catalysed by phosphatidylinositol 3-kinase: pik3c3 (109971461); phosphatidylinositol-4-phosphate 3-kinase: pik3c2a (109956435), pik3c2b (109966904), pik3c2g (109973002).
1-Phosphatidyl-1D-myo-inositol 3-phosphate => 1-Phosphatidyl-D-myo-inositol. 1-Phosphatidyl-1D-myo-inositol 3-phosphate + H2O <=> 1-Phosphatidyl-D-myo-inositol + Orthophosphate (R03363, EC 3.1.3.64, 3.1.3.67). Catalysed by myotubularin: mtm1 (109957228); phosphatidylinositol-3,4,5-trisphosphate 3-phosphatase and dual-specificity protein phosphatase PTEN: pten (109960336), ptenb (109969673).
Phosphatidylinositol-3,4,5-trisphosphate => 1-Phosphatidyl-D-myo-inositol 4,5-bisphosphate. Phosphatidylinositol-3,4,5-trisphosphate + H2O <=> 1-Phosphatidyl-D-myo-inositol 4,5-bisphosphate + Orthophosphate (R04513, EC 3.1.3.67). Catalysed by phosphatidylinositol-3,4,5-trisphosphate 3-phosphatase and dual-specificity protein phosphatase PTEN: pten, ptenb.
1-Phosphatidyl-D-myo-inositol 4,5-bisphosphate => 1-Phosphatidyl-1D-myo-inositol 4-phosphate. 1-Phosphatidyl-D-myo-inositol 4,5-bisphosphate + H2O <=> 1-Phosphatidyl-1D-myo-inositol 4-phosphate + Orthophosphate (R04404, EC 3.1.3.36). Catalysed by inositol polyphosphate 5-phosphatase INPP5B/F: inpp5b (109954690), ocrl (109955835); inositol polyphosphate 5-phosphatase INPP5E: inpp5e (109959114); synaptojanin: synj1 (109959213).
1-Phosphatidyl-1D-myo-inositol 4-phosphate => 1-Phosphatidyl-1D-myo-inositol 3,4-bisphosphate. ATP + 1-Phosphatidyl-1D-myo-inositol 4-phosphate <=> ADP + 1-Phosphatidyl-1D-myo-inositol 3,4-bisphosphate (R05795, EC 2.7.1.154). Catalysed by phosphatidylinositol-4-phosphate 3-kinase: pik3c2a, pik3c2b, pik3c2g.
1-Phosphatidyl-1D-myo-inositol 3,4-bisphosphate => 1-Phosphatidyl-1D-myo-inositol 3-phosphate. 1-Phosphatidyl-1D-myo-inositol 3,4-bisphosphate + H2O <=> 1-Phosphatidyl-1D-myo-inositol 3-phosphate + Orthophosphate (R07299, EC 3.1.3.66). Catalysed by inositol polyphosphate-4-phosphatase: inpp4b, 109960502, inpp4aa.
1-Phosphatidyl-1D-myo-inositol 3-phosphate => 1-Phosphatidyl-1D-myo-inositol 3,5-bisphosphate. ATP + 1-Phosphatidyl-1D-myo-inositol 3-phosphate <=> ADP + 1-Phosphatidyl-1D-myo-inositol 3,5-bisphosphate (R05802, EC 2.7.1.150). Catalysed by 1-phosphatidylinositol-3-phosphate 5-kinase: pikfyve (109971642).
1-Phosphatidyl-1D-myo-inositol 3,5-bisphosphate => 1-Phosphatidyl-1D-myo-inositol 5-phosphate. 1-Phosphatidyl-1D-myo-inositol 3,5-bisphosphate + H2O <=> 1-Phosphatidyl-1D-myo-inositol 5-phosphate + Orthophosphate (R10928, EC 3.1.3.95). Catalysed by myotubularin: mtm1; myotubularin-related protein 1/2: mtmr1a (109957224), mtmr2 (109959481); myotubularin-related protein 3/4: mtmr3 (109959668), mtmr4 (109960439); myotubularin-related protein 6/7/8: mtmr7b (109952110), mtmr7a (109957493), mtmr6 (109963707); myotubularin-related protein 14: mtmr14 (109960052).
1-Phosphatidyl-1D-myo-inositol 5-phosphate => 1-Phosphatidyl-D-myo-inositol 4,5-bisphosphate. ATP + 1-Phosphatidyl-1D-myo-inositol 5-phosphate <=> ADP + 1-Phosphatidyl-D-myo-inositol 4,5-bisphosphate (R05803, EC 2.7.1.149). Catalysed by 1-phosphatidylinositol-5-phosphate 4-kinase: pip4k2ca (109952585), pip4k2cb (109956146), pip4k2b (109956804), pip4k2aa (109965556).
1-Phosphatidyl-D-myo-inositol 4,5-bisphosphate => Phosphatidylinositol-3,4,5-trisphosphate. ATP + 1-Phosphatidyl-D-myo-inositol 4,5-bisphosphate <=> ADP + Phosphatidylinositol-3,4,5-trisphosphate (R04545, EC 2.7.1.153). Catalysed by phosphatidylinositol-4,5-bisphosphate 3-kinase catalytic subunit alpha/beta/delta: pik3cb (109951867), pik3ca (109969865), pik3cd (109971552), 109974067; phosphatidylinositol-4,5-bisphosphate 3-kinase catalytic subunit gamma: pik3cg (109961003), 109970413.
Phosphatidylinositol-3,4,5-trisphosphate => 1-Phosphatidyl-1D-myo-inositol 3,4-bisphosphate. Phosphatidylinositol-3,4,5-trisphosphate + H2O <=> 1-Phosphatidyl-1D-myo-inositol 3,4-bisphosphate + Orthophosphate (R09827, EC 3.1.3.36, 3.1.3.86). Catalysed by inositol polyphosphate 5-phosphatase INPP5B/F: inpp5b, ocrl; phosphatidylinositol-3,4,5-trisphosphate 5-phosphatase 1: inpp5d (109965768); phosphatidylinositol-3,4,5-trisphosphate 5-phosphatase 2: inppl1b (109957514), inppl1a (109970550); inositol polyphosphate 5-phosphatase INPP5E: inpp5e; synaptojanin: synj1.
1-Phosphatidyl-1D-myo-inositol 3,5-bisphosphate => 1-Phosphatidyl-1D-myo-inositol 3-phosphate. 1-Phosphatidyl-1D-myo-inositol 3,5-bisphosphate + H2O <=> 1-Phosphatidyl-1D-myo-inositol 3-phosphate + Orthophosphate (R12124, EC 3.1.3.-). Catalysed by phosphatidylinositol 3,5-bisphosphate 5-phosphatase: fig4a (109954226).
1-Phosphatidyl-1D-myo-inositol 4-phosphate => 1-Phosphatidyl-D-myo-inositol. 1-Phosphatidyl-1D-myo-inositol 4-phosphate + H2O <=> 1-Phosphatidyl-D-myo-inositol + Orthophosphate (R11680, EC 3.1.3.-). Catalysed by phosphatidylinositol 4-phosphatase: sacm1lb (109972054); phosphatidylinositol 4-phosphatase: inpp5f (109961649).
D-myo-Inositol 1,4,5-trisphosphate => 1D-myo-Inositol 1,4-bisphosphate. D-myo-Inositol 1,4,5-trisphosphate + H2O <=> 1D-myo-Inositol 1,4-bisphosphate + Orthophosphate (R03394, EC 3.1.3.56). Catalysed by inositol polyphosphate 5-phosphatase INPP5A: inpp5l, inpp5a; inositol polyphosphate 5-phosphatase INPP5J/K: inpp5ka, inpp5kb, inpp5jb, inpp5ja.
1D-myo-Inositol 1,4-bisphosphate => myo-Inositol 4-phosphate. 1D-myo-Inositol 1,4-bisphosphate + H2O <=> myo-Inositol 4-phosphate + Orthophosphate (R03393, EC 3.1.3.57). Catalysed by inositol polyphosphate 1-phosphatase: inpp1.
myo-Inositol 4-phosphate => myo-Inositol. myo-Inositol 4-phosphate + H2O <=> myo-Inositol + Orthophosphate (R01186, EC 3.1.3.25). Catalysed by myo-inositol-1(or 4)-monophosphatase: 109965883, 109970117.
D-myo-Inositol 1,4,5-trisphosphate => 1D-myo-Inositol 1,4,5,6-tetrakisphosphate. ATP + D-myo-Inositol 1,4,5-trisphosphate <=> ADP + 1D-myo-Inositol 1,4,5,6-tetrakisphosphate (R05800, EC 2.7.1.151). Catalysed by inositol-polyphosphate multikinase: ipmkb.
1D-myo-Inositol 1,4,5,6-tetrakisphosphate => 1D-myo-Inositol 1,3,4,5,6-pentakisphosphate. ATP + 1D-myo-Inositol 1,4,5,6-tetrakisphosphate <=> ADP + 1D-myo-Inositol 1,3,4,5,6-pentakisphosphate (R05801, EC 2.7.1.151). Catalysed by inositol-polyphosphate multikinase: ipmkb.
1D-myo-Inositol 1,3,4,5-tetrakisphosphate => D-myo-Inositol 1,4,5-trisphosphate. 1D-myo-Inositol 1,3,4,5-tetrakisphosphate + H2O <=> D-myo-Inositol 1,4,5-trisphosphate + Orthophosphate (R03434, EC 3.1.3.62). Catalysed by multiple inositol-polyphosphate phosphatase / 2,3-bisphosphoglycerate 3-phosphatase: 109962120, minpp1b (109969682).
1D-myo-Inositol 1,3,4-trisphosphate => 1D-myo-Inositol 1,3,4,5-tetrakisphosphate. ATP + 1D-myo-Inositol 1,3,4-trisphosphate <=> ADP + 1D-myo-Inositol 1,3,4,5-tetrakisphosphate (R03428, EC 2.7.1.159). Catalysed by inositol-1,3,4-trisphosphate 5/6-kinase / inositol-tetrakisphosphate 1-kinase: itpk1b.
Phytic acid => 1-Diphosinositol pentakisphosphate. ATP + Phytic acid <=> ADP + 1-Diphosinositol pentakisphosphate (R05799, EC 2.7.4.24). Catalysed by inositol-hexakisphosphate/diphosphoinositol-pentakisphosphate 1-kinase: ppip5k1a (109954505), ppip5k1b (109973217).
1-Diphosinositol pentakisphosphate => 1D-myo-Inositol 1,5-bis(diphosphate) 2,3,4,6-tetrakisphosphate. ATP + 1-Diphosinositol pentakisphosphate <=> ADP + 1D-myo-Inositol 1,5-bis(diphosphate) 2,3,4,6-tetrakisphosphate (R10548, EC 2.7.4.21). Catalysed by inositol-hexakisphosphate 5-kinase: 109956191, ip6k2 (109964502), ip6k1 (109966358).
Phytic acid => 5-PP-InsP5. ATP + Phytic acid <=> ADP + 5-PP-InsP5 (R09087, EC 2.7.4.21). Catalysed by inositol-hexakisphosphate 5-kinase: 109956191, ip6k2, ip6k1.
5-PP-InsP5 => 1D-myo-Inositol 1,5-bis(diphosphate) 2,3,4,6-tetrakisphosphate. ATP + 5-PP-InsP5 <=> ADP + 1D-myo-Inositol 1,5-bis(diphosphate) 2,3,4,6-tetrakisphosphate (R08964, EC 2.7.4.24). Catalysed by inositol-hexakisphosphate/diphosphoinositol-pentakisphosphate 1-kinase: ppip5k1a, ppip5k1b.
D-myo-Inositol 1,3-bisphosphate => Inositol 1-phosphate. D-myo-Inositol 1,3-bisphosphate + H2O <=> Inositol 1-phosphate + Orthophosphate (R03330, EC 3.1.3.64). Catalysed by myotubularin: mtm1.
1D-myo-Inositol 3,4,5,6-tetrakisphosphate <=> 1D-myo-Inositol 1,3,4,5,6-pentakisphosphate. ATP + 1D-myo-Inositol 3,4,5,6-tetrakisphosphate <=> ADP + 1D-myo-Inositol 1,3,4,5,6-pentakisphosphate (R03479, EC 2.7.1.134). Catalysed by inositol-1,3,4-trisphosphate 5/6-kinase / inositol-tetrakisphosphate 1-kinase: itpk1b.
D-Glucose 6-phosphate <=> 1D-myo-Inositol 3-phosphate (R07324, EC 5.5.1.4). Catalysed by myo-inositol-1-phosphate synthase: isyna1 (109952066).

This pathway is Inositol phosphate metabolism - Monopterus albus (swamp eel).
KEGG pathway malb00562
Class: Metabolism > Carbohydrate metabolism

Modules complete in this genome:
Inositol phosphate metabolism, PI=> PIP2 => Ins(1,4,5)P3 => Ins(1,3,4,5)P4 (M00130)
Inositol phosphate metabolism, Ins(1,3,4,5)P4 => Ins(1,3,4)P3 => myo-inositol (M00131)
Inositol phosphate metabolism, Ins(1,3,4)P3 => phytate (M00132)
